Protein biosynthesis > translation initiation > mRNA loading > mRNA unwinding factor (eIF4A)
Cucumis sativus, MapMan bin assignment (MapMan store resource 536)

Identifier: 17.3.2.1
Parent bin: Protein biosynthesis > translation initiation > mRNA loading

Genes assigned to this bin (2):
- csav3_3g043700
- csav3_7g034670
